Multi-process regulation > phosphatidylinositol and inositol phosphate system > biosynthesis > phosphatidylinositol kinase activities
Asparagus officinalis, MapMan bin assignment (PLAZA 5.0)

Identifier: 27.5.1.4
Parent bin: Multi-process regulation > phosphatidylinositol and inositol phosphate system > biosynthesis
Child terms with annotated genes: Multi-process regulation > phosphatidylinositol and inositol phosphate system > biosynthesis > phosphatidylinositol kinase activities > phosphatidylinositol 3-kinase (VPS34) (1); Multi-process regulation > phosphatidylinositol and inositol phosphate system > biosynthesis > phosphatidylinositol kinase activities > phosphatidylinositol 4-kinase activities (7); Multi-process regulation > phosphatidylinositol and inositol phosphate system > biosynthesis > phosphatidylinositol kinase activities > phosphatidylinositol 4-phosphate 5-kinase (PIP5K) (10); Multi-process regulation > phosphatidylinositol and inositol phosphate system > biosynthesis > phosphatidylinositol kinase activities > phosphatidylinositol 3-phosphate 5-kinase (FAB1) (6); Multi-process regulation > phosphatidylinositol and inositol phosphate system > biosynthesis > phosphatidylinositol kinase activities > phosphatidylinositol 3,5-bisphosphate biosynthesis scaffold protein (VAC14) (2)

Multi-process regulation > phosphatidylinositol and inositol phosphate system > biosynthesis > phosphatidylinositol kinase activities > phosphatidylinositol 3-kinase (VPS34) (1):
evm.TU.AsparagusV1_06.632.V1.1

Multi-process regulation > phosphatidylinositol and inositol phosphate system > biosynthesis > phosphatidylinositol kinase activities > phosphatidylinositol 4-kinase activities (7):
- evm.TU.AsparagusV1_01.1432.V1.1
- evm.TU.AsparagusV1_01.500.V1.1
- evm.TU.AsparagusV1_01.570.V1.1
- evm.TU.AsparagusV1_03.1619.V1.1
- evm.TU.AsparagusV1_05.2236.V1.1
- evm.TU.AsparagusV1_07.1768.V1.1
- evm.TU.AsparagusV1_09.258.V1.1

Multi-process regulation > phosphatidylinositol and inositol phosphate system > biosynthesis > phosphatidylinositol kinase activities > phosphatidylinositol 4-phosphate 5-kinase (PIP5K) (10):
evm.TU.AsparagusV1_02.1857.V1.1, evm.TU.AsparagusV1_02.473.V1.1, evm.TU.AsparagusV1_03.1434.V1.1, evm.TU.AsparagusV1_04.3026.V1.1, evm.TU.AsparagusV1_04.340.V1.1, evm.TU.AsparagusV1_04.353.V1.1, evm.TU.AsparagusV1_07.1650.V1.1, evm.TU.AsparagusV1_07.3703.V1.1, evm.TU.AsparagusV1_07.3743.V1.1, evm.TU.AsparagusV1_10.1840.V1.1

Multi-process regulation > phosphatidylinositol and inositol phosphate system > biosynthesis > phosphatidylinositol kinase activities > phosphatidylinositol 3-phosphate 5-kinase (FAB1) (6):
- evm.TU.AsparagusV1_08.2703.V1.1
- evm.TU.AsparagusV1_09.692.V1.1
- evm.TU.AsparagusV1_06.341.V1.1
- evm.TU.AsparagusV1_04.2711.V1.1
- evm.TU.AsparagusV1_03.1391.V1.1
- evm.TU.AsparagusV1_06.509.V1.1

Multi-process regulation > phosphatidylinositol and inositol phosphate system > biosynthesis > phosphatidylinositol kinase activities > phosphatidylinositol 3,5-bisphosphate biosynthesis scaffold protein (VAC14) (2):
evm.TU.AsparagusV1_03.1563.V1.1, evm.TU.AsparagusV1_08.2890.V1.1
